Organism: Davidia involucrata
Source: MapMan bin assignment (PLAZA 5.0)

Genes assigned to this bin (2):
- Dinv21074
- Dinv31631

MapMan bin: Chromatin organisation > nucleosome remodeling > INO80 chromatin remodeling complex > component IES6
Identifier: 12.4.3.4
Parent bin: Chromatin organisation > nucleosome remodeling > INO80 chromatin remodeling complex
